A KEGG organism pathway
Organism: Methanococcoides mangrovi FTZ1
Derived from the reference map by orthology, which does not show that the pathway is active here.
Only part of this genome's gene assignments is listed here.

Reactions:
- Glycerone phosphate => D-Glyceraldehyde 3-phosphate. D-Glyceraldehyde 3-phosphate <=> Glycerone phosphate (R01015, EC 5.3.1.1). Catalysed by triosephosphate isomerase (TIM): tpiA (ACR3I3_01820).

The pathway described above: Inositol phosphate metabolism - Methanococcoides mangrovi FTZ1
KEGG pathway mmap00562
Class: Metabolism > Carbohydrate metabolism
